One subsystem of EMBL GEMs Thermomonospora curvata DSM 43183, a genome-scale metabolic model of Thermomonospora curvata DSM 43183: 55 reactions and 50 genes.
The model file names no subsystems; reactions are grouped by the subsystem or pathway that their identifiers have in BiGG, VMH, KEGG or MetaCyc, so a group may be only a fragment of its pathway.

- H+ [extracellular space] + 2 Hydroxymethyl phenol [extracellular space] <-> H+ [cytosol] + 2 Hydroxymethyl phenol [cytosol]. 2  hydroxymethyl phenol transport inout via proton symport, no gene assigned.
- 4-Hydroxy-L-threonine [extracellular space] <-> 4-Hydroxy-L-threonine [periplasm]. 4-hydroxy-L-threonine transport, no gene assigned.
- H+ [extracellular space] + 6-Phospho-D-gluconate [extracellular space] <-> 6-Phospho-D-gluconate [cytosol] + H+ [cytosol]. 6 Phospho D gluconate transport inout via proton symport, no gene assigned.
- L Arabinitol [extracellular space] <-> L Arabinitol [cytosol]. L arabinitol transport via passive diffusion, no gene assigned.
- Acetyl-cystine-bimane [cytosol] <-> Acetyl-cystine-bimane [extracellular space]. ACYSBMNt, no gene assigned.
- ATP [cytosol] + H2O [cytosol] + L-Alanine [extracellular space] -> ADP [cytosol] + L-Alanine [cytosol] + H+ [cytosol] + Phosphate [cytosol]. L-alanine transport via ABC system, encoded by WP_012853185.1 and WP_012853186.1 and WP_012853187.1 and WP_012853487.1 and WP_012853491.1.
- Phosphoenolpyruvate [cytosol] + Arbutin [extracellular space] -> Arbutin 6-phosphate [cytosol] + Pyruvate [cytosol]. Arbutin transport via PEPPyr PTS, encoded by WP_012854340.1 and WP_012854341.1 and WP_041442443.1.
- L-Asparagine [extracellular space] + H+ [extracellular space] <-> L-Asparagine [cytosol] + H+ [cytosol]. L asparagine reversible transport via proton symport, no gene assigned.
- Bimane [cytosol] <-> Bimane [extracellular space]. BMNt, no gene assigned.
- ATP [cytosol] + H2O [cytosol] + Butanesulfonate [extracellular space] -> ADP [cytosol] + H+ [cytosol] + Phosphate [cytosol] + Butanesulfonate [cytosol]. Butanesulfonate transport via ABC system, encoded by WP_012850845.1 and WP_012851752.1 and WP_012851816.1.
- ATP [cytosol] + H2O [cytosol] + Choline [extracellular space] -> ADP [cytosol] + Choline [cytosol] + H+ [cytosol] + Phosphate [cytosol]. Choline transport via ABC system, encoded by WP_012853951.1 and WP_012853952.1 and WP_012853953.1 and WP_012853954.1.
- H+ [extracellular space] + Diacetyl [cytosol] -> H+ [cytosol] + Diacetyl [extracellular space]. Diacetyl transport out via proton antiport, no gene assigned.
- ATP [cytosol] + H2O [cytosol] + Ethanesulfonate [extracellular space] -> ADP [cytosol] + H+ [cytosol] + Phosphate [cytosol] + Ethanesulfonate [cytosol]. Ethanesulfonate transport via ABC system, encoded by WP_012850845.1 and WP_012851752.1 and WP_012851816.1.
- ATP [cytosol] + H2O [cytosol] + Fe2+ [extracellular space] -> ADP [cytosol] + Fe2+ [cytosol] + H+ [cytosol] + Phosphate [cytosol]. Iron (II) transport via ABC system, encoded by WP_012851909.1 or (WP_012851497.1 and WP_012853931.1).
- ATP [cytosol] + H2O [cytosol] + Fe3+ [extracellular space] -> ADP [cytosol] + Fe3+ [cytosol] + H+ [cytosol] + Phosphate [cytosol]. Iron (III) transport via ABC system (EC 3.6.3.30), encoded by WP_012851497.1 and WP_012853931.1.
- D-Fructose [periplasm] + H+ [periplasm] -> D-Fructose [cytosol] + H+ [cytosol]. D-fructose transport in via proton symport (periplasm), encoded by WP_012852444.1.
- ATP [cytosol] + H2O [cytosol] + L-Glutamine [extracellular space] -> ADP [cytosol] + L-Glutamine [cytosol] + H+ [cytosol] + Phosphate [cytosol]. L-glutamine transport via ABC system (EC 3.6.3.21), encoded by WP_012853609.1 and WP_012853610.1 and WP_012853611.1 and WP_012853612.1.
- ATP [cytosol] + H2O [cytosol] + Glycine betaine [extracellular space] -> ADP [cytosol] + Glycine betaine [cytosol] + H+ [cytosol] + Phosphate [cytosol]. Glycine betaine transport via ABC system, encoded by WP_012853951.1 and WP_012853952.1 and WP_012853953.1 and WP_012853954.1.
- Glycine betaine [extracellular space] + H+ [extracellular space] <-> Glycine betaine [cytosol] + H+ [cytosol]. Glycine betaine transport via proton symport, reversible, no gene assigned.
- Glycogen [extracellular space] -> Glycogen [cytosol]. Glycogen transport in, no gene assigned.
- H+ [periplasm] + Hexadecanoate (n-C16:0) [periplasm] -> H+ [cytosol] + Hexadecanoate (n-C16:0) [cytosol]. Hexadecanoate transport via proton symport, encoded by WP_012854851.1.
- ATP [cytosol] + H2O [cytosol] + Hexanesulfonate [extracellular space] -> ADP [cytosol] + H+ [cytosol] + Phosphate [cytosol] + Hexanesulfonate [cytosol]. Hexanesulfonate transport via ABC system, encoded by WP_012850845.1 and WP_012851752.1 and WP_012851816.1.
- H+ [extracellular space] + Hydroquinone [extracellular space] <-> H+ [cytosol] + Hydroquinone [cytosol]. Hydroquinone transport inout via proton symport, no gene assigned.
- ATP [cytosol] + H2O [cytosol] + L-Isoleucine [extracellular space] -> ADP [cytosol] + H+ [cytosol] + L-Isoleucine [cytosol] + Phosphate [cytosol]. L-isoleucine transport via ABC system, encoded by WP_012853185.1 and WP_012853186.1 and WP_012853187.1 and WP_012853487.1 and WP_012853491.1.
- ATP [cytosol] + H2O [cytosol] + Isethionate [extracellular space] -> ADP [cytosol] + H+ [cytosol] + Phosphate [cytosol] + Isethionate [cytosol]. Isethionate transport via ABC system, encoded by WP_012850845.1 and WP_012851752.1 and WP_012851816.1.
- ATP [cytosol] + H2O [cytosol] + L-Cysteate [extracellular space] -> ADP [cytosol] + H+ [cytosol] + Phosphate [cytosol] + L-Cysteate [cytosol]. Cysteate transport via ABC system, encoded by WP_012850845.1 and WP_012851752.1 and WP_012851816.1.
- ATP [cytosol] + H2O [cytosol] + L-Leucine [extracellular space] -> ADP [cytosol] + H+ [cytosol] + L-Leucine [cytosol] + Phosphate [cytosol]. L-leucine transport via ABC system, encoded by WP_012853185.1 and WP_012853186.1 and WP_012853187.1 and WP_012853487.1 and WP_012853491.1.
- L-Lactate [cytosol] + H+ [extracellular space] -> H+ [cytosol] + L-Lactate [extracellular space]. L LACt3, encoded by WP_012855039.1.
- L-Lysine [cytosol] + H+ [extracellular space] -> H+ [cytosol] + L-Lysine [extracellular space]. L lysine transport out via proton antiport reversible, encoded by WP_012851261.1 or WP_083789798.1.
- Magnesium [extracellular space] -> Magnesium [cytosol]. Magnesium transport in/out via permease (no H+), encoded by WP_012850587.1 or WP_012851340.1 or WP_012851557.1.
- ATP [cytosol] + H2O [cytosol] + Mn2+ [extracellular space] -> ADP [cytosol] + H+ [cytosol] + Mn2+ [cytosol] + Phosphate [cytosol]. Manganese transport via ABC system (EC 3.6.3.35), encoded by WP_012853551.1 and WP_012853552.1.
- ATP [cytosol] + H2O [cytosol] + Methanesulfonate [extracellular space] -> ADP [cytosol] + H+ [cytosol] + Methanesulfonate [cytosol] + Phosphate [cytosol]. Methanesulfonate transport via ABC system, encoded by WP_012850845.1 and WP_012851752.1 and WP_012851816.1.
- Sodium [cytosol] + 2 H+ [extracellular space] -> 2 H+ [cytosol] + Sodium [extracellular space]. Sodium proton antiporter (H:NA is 2), encoded by WP_012855141.1.
- H+ [periplasm] + Undecaprenyl diphosphate galactose-rhamnose-mannose-abequose-acetyl [cytosol] -> H+ [cytosol] + Undecaprenyl diphosphate galactose-rhamnose-mannose-abequose-acetyl [periplasm]. O-antigen unit (O5) translocase, no gene assigned.
- Undecaprenyl diphosphate galactose-rhamnose-mannose-abequose-acetyl [periplasm] -> Undecaprenyl diphosphate galactose-rhamnose-mannose-abequose-acetyl [extracellular space]. O-antigen unit (O5) translocase, no gene assigned.
- Phthiocerol dimycocerosate A (Mtb) [cytosol] -> Phthiocerol dimycocerosate A (Mtb) [extracellular space]. Pdima translocase, encoded by WP_086014609.1.
- ATP [cytosol] + H2O [cytosol] + Phosphate [extracellular space] -> ADP [cytosol] + H+ [cytosol] + 2 Phosphate [cytosol]. Phosphate transport via ABC system (EC 3.6.3.27), encoded by WP_012850969.1.
- ATP [cytosol] + H2O [cytosol] + L-Proline [extracellular space] -> ADP [cytosol] + H+ [cytosol] + Phosphate [cytosol] + L-Proline [cytosol]. L-proline transport via ABC system, encoded by WP_012853951.1 and WP_012853952.1 and WP_012853953.1 and WP_012853954.1.
- Phosphoenolpyruvate [cytosol] + Salicin [extracellular space] -> Pyruvate [cytosol] + Salicin 6-phosphate [cytosol]. Salicin transport via PEP:Pyr PTS, encoded by WP_012854340.1 and WP_012854341.1 and WP_041442443.1.
- H+ [extracellular space] + Sulfate [extracellular space] -> H+ [cytosol] + Sulfate [cytosol]. Sulfate transport in via proton symport, encoded by WP_012855065.1 or WP_012855127.1.
- Sulfur [extracellular space] <-> Sulfur [cytosol]. Sulfur diffusion, spontaneous (no gene).
- ATP [cytosol] + H2O [cytosol] + Sulfoacetate [extracellular space] -> ADP [cytosol] + H+ [cytosol] + Phosphate [cytosol] + Sulfoacetate [cytosol]. Sulfoacetate transport via ABC system, encoded by WP_012850845.1 and WP_012851752.1 and WP_012851816.1.
- ATP [cytosol] + H2O [cytosol] + Taurine [extracellular space] -> ADP [cytosol] + H+ [cytosol] + Phosphate [cytosol] + Taurine [cytosol]. Taurine transport via ABC system (EC 3.6.3.36), encoded by (WP_012850845.1 and WP_012851752.1 and WP_012851816.1) or (WP_012851818.1 and WP_012852160.1 and WP_083789934.1).
- H+ [extracellular space] + Uracil [extracellular space] -> H+ [cytosol] + Uracil [cytosol]. Uracil transport in via proton symport, encoded by WP_012853294.1.
- H+ [extracellular space] + Urate [extracellular space] <-> H+ [cytosol] + Urate [cytosol]. Urate permease, no gene assigned.
- ATP [cytosol] + H2O [cytosol] + L-Valine [extracellular space] -> ADP [cytosol] + H+ [cytosol] + Phosphate [cytosol] + L-Valine [cytosol]. L-valine transport via ABC system, encoded by WP_012853185.1 and WP_012853186.1 and WP_012853187.1 and WP_012853487.1 and WP_012853491.1.
- ATP [cytosol] + H2O [cytosol] + D-Xylose [extracellular space] -> ADP [cytosol] + H+ [cytosol] + Phosphate [cytosol] + D-Xylose [cytosol]. D-xylose transport via ABC system, encoded by WP_012853008.1 and WP_012853010.1 and WP_083789912.1.
- Cadmium [cytosol] + H+ [extracellular space] + Potassium [extracellular space] -> H+ [cytosol] + Potassium [cytosol] + Cadmium [extracellular space]. Cadminum transport out via antiport, encoded by WP_012852194.1.
- Potassium [cytosol] + Sodium [extracellular space] -> Sodium [cytosol] + Potassium [extracellular space]. NAKtr, encoded by WP_012850476.1.
- Zinc [cytosol] + H+ [extracellular space] + Potassium [extracellular space] -> H+ [cytosol] + Potassium [cytosol] + Zinc [extracellular space]. Zinc transport out via antiport, encoded by WP_012852194.1.
- ATP [cytosol] + H2O [cytosol] + Zinc [extracellular space] -> ADP [cytosol] + H+ [cytosol] + Phosphate [cytosol] + Zinc [cytosol]. Zinc transport via ABC system (EC 3.6.3.5), encoded by WP_012853551.1 and WP_012853552.1.
- ATP [cytosol] + H2O [cytosol] + Co2+ [extracellular space] -> ADP [cytosol] + Co2+ [cytosol] + H+ [cytosol] + Phosphate [cytosol]. Cobalt transport via ABC system, encoded by WP_012855023.1 and WP_012855024.1 and WP_012855025.1.
- Co2+ [cytosol] <-> Co2+ [extracellular space]. Cobalt (Co+2) transport via diffusion (extracellular to cytoplasm), encoded by WP_012850587.1.
- ATP [cytosol] + H2O [cytosol] + Cu2+ [extracellular space] -> ADP [cytosol] + Cu2+ [cytosol] + H+ [cytosol] + Phosphate [cytosol]. Copper transport via ABC system (EC 3.6.3.4), encoded by WP_012850482.1.
- ATP [cytosol] + Cu2+ [cytosol] + H2O [cytosol] -> ADP [cytosol] + H+ [cytosol] + Phosphate [cytosol] + Cu2+ [extracellular space]. Copper export via ATPase (EC 3.6.3.4), encoded by WP_012850482.1.

Subsystem: Transport